Organism: Suttonella indologenes. Proteins placed by automatic annotation (unreviewed entries).

Sub-pathway: D-ribose 5-phosphate from beta-D-ribopyranose
Step 1 of 2: D-ribose pyranase (EC 5.4.99.62). Genes: rbsD (NCTC10717_01118, A0A380MXS2)
  beta-D-ribopyranose = beta-D-ribofuranose [RHEA:25432]
Step 2 of 2: ribokinase (EC 2.7.1.15). Genes: rbsK_2 (NCTC10717_01114, A0A380MXC4)
  D-ribose + ATP = D-ribose 5-phosphate + ADP + H(+) [RHEA:13697]

Not placed at a step:
Member: deoxyribokinase (EC 2.7.1.229). Genes: rbsK_1 (NCTC10717_00635, A0A380MKB5)
  2-deoxy-D-ribose + ATP = 2-deoxy-D-ribose 5-phosphate + ADP + H(+) [RHEA:30871]

Pathway: D-ribose degradation (carbohydrate metabolism) in Suttonella indologenes.
